Organism: Oryza sativa ssp. indica
Source: MapMan bin assignment (PLAZA 5.0)

Genes assigned to this bin (9):
OsR498G0203217000.01 OsR498G0407528100.01 OsR498G0510352000.01 OsR498G0611614200.01 OsR498G0611616300.01 OsR498G0611617100.01 OsR498G0612841700.01 OsR498G0815647100.01 OsR498G1018840200.01

MapMan bin: Cell wall organisation > pectin > modification and degradation > pectate lyase
Identifier: 21.3.5.2
Parent bin: Cell wall organisation > pectin > modification and degradation
